Organism: Halovulum dunhuangense. Proteins placed by automatic annotation (unreviewed entries).

Sub-pathway: L-homocysteine from O-succinyl-L-homoserine
Step 1 of 1. Genes: metZ (HMH01_07250, A0A849L1U2)
  O-succinyl-L-homoserine + hydrogen sulfide = L-homocysteine + succinate [RHEA:27826]

Sub-pathway: L-homoserine from L-aspartate
Step 1 of 3: aspartate kinase (EC 2.7.2.4). Genes: HMH01_04725 (A0A849L0F6)
  L-aspartate + ATP = 4-phospho-L-aspartate + ADP [RHEA:23776]
Step 2 of 3: aspartate-semialdehyde dehydrogenase (EC 1.2.1.11). Genes: asd (HMH01_01825, A0A849KVN9)
  L-aspartate 4-semialdehyde + phosphate + NADP(+) = 4-phospho-L-aspartate + NADPH + H(+) [RHEA:24284]

Sub-pathway: O-acetyl-L-homoserine from L-homoserine
Step 1 of 1: homoserine O-acetyltransferase (EC 2.3.1.31). Genes: metAA (HMH01_08715, A0A849L2V2)
  L-homoserine + acetyl-CoA = O-acetyl-L-homoserine + CoA [RHEA:13701]

Not placed at a step:
Other members. Genes: HMH01_12295 (A0A849L512)

Pathway: L-methionine biosynthesis via de novo pathway (amino-acid biosynthesis) in Halovulum dunhuangense.
